# Glycolysis / Gluconeogenesis - Thermomonas brevis
KEGG pathway tbv00010
Organism: Thermomonas brevis (Prokaryotes > Bacteria > other Gammaproteobacteria > Thermomonas)
Genes are placed on KEGG's reference pathway by orthology. The organism may not use every step.
Class: Metabolism > Carbohydrate metabolism

[Glycolysis (Embden-Meyerhof pathway), glucose => pyruvate (module M00001, complete in this genome)]
(1) alpha-D-Glucose => alpha-D-Glucose 6-phosphate. ATP + alpha-D-Glucose <=> ADP + alpha-D-Glucose 6-phosphate (R01786, EC 2.7.1.2). Catalysed by glucokinase: H9L17_12685, glk (H9L17_14515), H9L17_08755.
(2) alpha-D-Glucose 6-phosphate <=> D-Fructose 6-phosphate (R13199, EC 5.3.1.9). Catalysed by glucose-6-phosphate isomerase: pgi (H9L17_02750).
(3) D-Fructose 6-phosphate => D-Fructose 1,6-bisphosphate. ATP + D-Fructose 6-phosphate <=> ADP + D-Fructose 1,6-bisphosphate (R00756, EC 2.7.1.11). Catalysed by ATP-dependent phosphofructokinase / diphosphate-dependent phosphofructokinase: H9L17_10900.
(4) D-Fructose 1,6-bisphosphate <=> Glycerone phosphate + D-Glyceraldehyde 3-phosphate (R01068, EC 4.1.2.13). Catalysed by fructose-bisphosphate aldolase, class I: H9L17_06030.
(5) Glycerone phosphate <=> D-Glyceraldehyde 3-phosphate. D-Glyceraldehyde 3-phosphate <=> Glycerone phosphate (R01015, EC 5.3.1.1). Catalysed by triosephosphate isomerase (TIM): H9L17_03395.
(6) D-Glyceraldehyde 3-phosphate <=> 3-Phospho-D-glyceroyl phosphate. D-Glyceraldehyde 3-phosphate + Orthophosphate + NAD+ <=> 3-Phospho-D-glyceroyl phosphate + NADH + H+ (R01061, EC 1.2.1.12). Catalysed by glyceraldehyde 3-phosphate dehydrogenase (phosphorylating): gap (H9L17_06075).
(7) 3-Phospho-D-glyceroyl phosphate <=> 3-Phospho-D-glycerate. ATP + 3-Phospho-D-glycerate <=> ADP + 3-Phospho-D-glyceroyl phosphate (R01512, EC 2.7.2.3). Catalysed by phosphoglycerate kinase: H9L17_06045.
(8) 3-Phospho-D-glycerate <=> 2-Phospho-D-glycerate. 2-Phospho-D-glycerate <=> 3-Phospho-D-glycerate (R01518, EC 5.4.2.12). Catalysed by 2,3-bisphosphoglycerate-independent phosphoglycerate mutase: H9L17_11025.
(9) 2-Phospho-D-glycerate <=> Phosphoenolpyruvate. 2-Phospho-D-glycerate <=> Phosphoenolpyruvate + H2O (R00658, EC 4.2.1.11). Catalysed by enolase 1/2/3: eno (H9L17_12710).
(10) Phosphoenolpyruvate => Pyruvate. ATP + Pyruvate <=> ADP + Phosphoenolpyruvate (R00200, EC 2.7.1.40). Catalysed by pyruvate kinase: pyk (H9L17_06040).

[Gluconeogenesis, oxaloacetate => fructose-6P (module M00003, complete in this genome)]
(1) Oxaloacetate => Phosphoenolpyruvate. GTP + Oxaloacetate <=> GDP + Phosphoenolpyruvate + CO2 (R00431, EC 4.1.1.32). Catalysed by phosphoenolpyruvate carboxykinase (GTP): H9L17_05350. Alternatively: ITP + Oxaloacetate <=> IDP + Phosphoenolpyruvate + CO2 (R00726, EC 4.1.1.32). Catalysed by phosphoenolpyruvate carboxykinase (GTP): H9L17_05350.
(2) Phosphoenolpyruvate <=> 2-Phospho-D-glycerate. Reaction R00658 (eno), as in step 9 of module M00001.
(3) 2-Phospho-D-glycerate <=> 3-Phospho-D-glycerate. Reaction R01518 (H9L17_11025), as in step 8 of module M00001.
(4) 3-Phospho-D-glycerate <=> 3-Phospho-D-glyceroyl phosphate. Reaction R01512 (H9L17_06045), as in step 7 of module M00001.
(5) 3-Phospho-D-glyceroyl phosphate <=> D-Glyceraldehyde 3-phosphate. Reaction R01061 (gap), as in step 6 of module M00001.
(6) D-Glyceraldehyde 3-phosphate <=> Glycerone phosphate. Reaction R01015 (H9L17_03395), as in step 5 of module M00001.
(7) Glycerone phosphate + D-Glyceraldehyde 3-phosphate <=> D-Fructose 1,6-bisphosphate. Reaction R01068 (H9L17_06030), as in step 4 of module M00001.
(8) D-Fructose 1,6-bisphosphate => D-Fructose 6-phosphate. D-Fructose 1,6-bisphosphate + H2O <=> D-Fructose 6-phosphate + Orthophosphate (R00762, EC 3.1.3.11). Catalysed by fructose-1,6-bisphosphatase I: H9L17_08485.

[Pyruvate oxidation, pyruvate => acetyl-CoA (module M00307, complete in this genome)]
(1) Pyruvate + Thiamin diphosphate => 2-(alpha-Hydroxyethyl)thiamine diphosphate. Pyruvate + Thiamin diphosphate <=> 2-(alpha-Hydroxyethyl)thiamine diphosphate + CO2 (R00014, EC 1.2.4.1). Catalysed by pyruvate dehydrogenase E1 component: aceE (H9L17_11350).
(2) 2-(alpha-Hydroxyethyl)thiamine diphosphate + Enzyme N6-(lipoyl)lysine <=> [Dihydrolipoyllysine-residue acetyltransferase] S-acetyldihydrolipoyllysine + Thiamin diphosphate (R03270, EC 1.2.4.1). Catalysed by pyruvate dehydrogenase E1 component: aceE.
(3) [Dihydrolipoyllysine-residue acetyltransferase] S-acetyldihydrolipoyllysine <=> Acetyl-CoA + Enzyme N6-(dihydrolipoyl)lysine. Acetyl-CoA + Enzyme N6-(dihydrolipoyl)lysine <=> CoA + [Dihydrolipoyllysine-residue acetyltransferase] S-acetyldihydrolipoyllysine (R02569, EC 2.3.1.12). Catalysed by pyruvate dehydrogenase E2 component (dihydrolipoyllysine-residue acetyltransferase): H9L17_05855.
- Alternative to steps 1-3: Pyruvate => Acetyl-CoA. Pyruvate + CoA + NAD+ <=> Acetyl-CoA + CO2 + NADH + H+ (R00209, EC 1.2.1.104). Catalysed by pyruvate dehydrogenase E1 component: aceE; dihydrolipoyl dehydrogenase: lpdA (H9L17_05850), lpdA (H9L17_00965), lpdA (H9L17_01535); pyruvate dehydrogenase E2 component (dihydrolipoyllysine-residue acetyltransferase): H9L17_05855.
(4) Enzyme N6-(dihydrolipoyl)lysine <=> Enzyme N6-(lipoyl)lysine. Enzyme N6-(dihydrolipoyl)lysine + NAD+ <=> Enzyme N6-(lipoyl)lysine + NADH + H+ (R07618, EC 1.8.1.4). Catalysed by dihydrolipoyl dehydrogenase: lpdA.

[Further reactions]
- beta-D-Glucose => beta-D-Glucose 6-phosphate. ATP + beta-D-Glucose <=> ADP + beta-D-Glucose 6-phosphate (R01600, EC 2.7.1.2). Catalysed by glucokinase: H9L17_12685, glk, H9L17_08755.
- alpha-D-Glucose 6-phosphate <=> beta-D-Glucose 6-phosphate (R02739, EC 5.1.3.15, 5.3.1.9). Catalysed by glucose-6-phosphate 1-epimerase: H9L17_09250; glucose-6-phosphate isomerase: pgi.
- alpha-D-Glucose 6-phosphate <=> beta-D-Fructose 6-phosphate (R02740, EC 5.3.1.9). Catalysed by glucose-6-phosphate isomerase: pgi.
- D-Fructose 6-phosphate <=> D-Fructose 1,6-bisphosphate. Diphosphate + D-Fructose 6-phosphate <=> Orthophosphate + D-Fructose 1,6-bisphosphate (R00764, EC 2.7.1.90). Catalysed by ATP-dependent phosphofructokinase / diphosphate-dependent phosphofructokinase: H9L17_10900.
- Pyruvate <=> Phosphoenolpyruvate. ATP + Pyruvate + H2O <=> AMP + Phosphoenolpyruvate + Orthophosphate (R00199, EC 2.7.9.2). Catalysed by pyruvate, water dikinase: ppsA (H9L17_01185).
- Acetate => Acetyl-CoA. ATP + Acetate + CoA <=> AMP + Diphosphate + Acetyl-CoA (R00235, EC 6.2.1.1). Catalysed by acetyl-CoA synthetase: acs (H9L17_09055).
- Ethanol <=> Acetaldehyde. Ethanol + NADP+ <=> Acetaldehyde + NADPH + H+ (R00746, EC 1.1.1.2). Catalysed by alcohol dehydrogenase (NADP+): H9L17_01430.
- Ethanol <=> Acetaldehyde. Ethanol + NAD+ <=> Acetaldehyde + NADH + H+ (R00754, EC 1.1.1.1). Catalysed by S-(hydroxymethyl)glutathione dehydrogenase / alcohol dehydrogenase: H9L17_11240.
- D-Glucose 1-phosphate <=> alpha-D-Glucose 6-phosphate (R00959, EC 5.4.2.2). Catalysed by phosphomannomutase / phosphoglucomutase: H9L17_10175.

[Modules complete in this genome]
- Glycolysis, core module involving three-carbon compounds (M00002)
- Gluconeogenesis, oxaloacetate => fructose-6P (M00003)
- Glycolysis (Embden-Meyerhof pathway), glucose => pyruvate (M00001)
- Pyruvate oxidation, pyruvate => acetyl-CoA (M00307)
